Organism: Oliverpabstia intestinalis. Proteins placed by automatic annotation (unreviewed entries).

Sub-pathway: D-xylulose 5-phosphate from L-arabinose (bacterial route)
Step 1 of 3: L-arabinose isomerase (EC 5.3.1.4). Genes: araA (FYJ57_04465, A0A7X2P257)
  beta-L-arabinopyranose = L-ribulose [RHEA:14821]

Pathway: L-arabinose degradation via L-ribulose (carbohydrate degradation) in Oliverpabstia intestinalis.
